Methane metabolism - Gemmatimonas groenlandica
KEGG pathway ggr00680
Organism: Gemmatimonas groenlandica (Prokaryotes > Bacteria > Gemmatimonadota > Gemmatimonas)
The steps and any description are KEGG's general ones. This genome's genes are matched to them by orthology.
Only part of this genome's gene assignments is listed here.
Class: Metabolism > Energy metabolism

Reactions
* L-Serine => Hydroxypyruvate. L-Serine + Glyoxylate <=> Hydroxypyruvate + Glycine (R00588, EC 2.6.1.45). Catalysed by alanine-glyoxylate transaminase / serine-glyoxylate transaminase / serine-pyruvate transaminase: HKW67_16465.
* 2-Phospho-D-glycerate <=> Phosphoenolpyruvate. 2-Phospho-D-glycerate <=> Phosphoenolpyruvate + H2O (R00658, EC 4.2.1.11). Catalysed by enolase 1/2/3: eno (HKW67_07875).
* Phosphoenolpyruvate => Oxaloacetate. Orthophosphate + Oxaloacetate <=> H2O + Phosphoenolpyruvate + CO2 (R00345, EC 4.1.1.31). Catalysed by phosphoenolpyruvate carboxylase: ppc (HKW67_16735).
* Oxaloacetate => (S)-Malate. (S)-Malate + NAD+ <=> Oxaloacetate + NADH + H+ (R00342, EC 1.1.1.37). Catalysed by malate dehydrogenase: mdh (HKW67_05700).
* Acetate <=> Acetyl phosphate. ATP + Acetate <=> ADP + Acetyl phosphate (R00315, EC 2.7.2.1). Catalysed by acetate kinase: HKW67_03120.
* Acetyl phosphate <=> Acetyl-CoA. Acetyl-CoA + Orthophosphate <=> CoA + Acetyl phosphate (R00230, EC 2.3.1.8). Catalysed by phosphate acetyltransferase: HKW67_04920.
* Acetate <=> Acetyl-CoA. ATP + Acetate + CoA <=> AMP + Diphosphate + Acetyl-CoA (R00235, EC 6.2.1.1). Catalysed by acetyl-CoA synthetase: acs (HKW67_01180).
* (2R)-3-Sulfolactate => 3-Sulfopyruvate. (2R)-3-Sulfolactate + NAD+ <=> 3-Sulfopyruvate + NADH + H+ (R07136, EC 1.1.1.37). Catalysed by malate dehydrogenase: mdh.
* D-Fructose 1,6-bisphosphate => D-Fructose 6-phosphate. D-Fructose 1,6-bisphosphate + H2O <=> D-Fructose 6-phosphate + Orthophosphate (R00762, EC 3.1.3.11). Catalysed by fructose-1,6-bisphosphatase I / sedoheptulose-1,7-bisphosphatase: HKW67_18620; fructose-1,6-bisphosphatase I: fbp (HKW67_07070).
* D-Fructose 6-phosphate => D-Fructose 1,6-bisphosphate. ATP + D-Fructose 6-phosphate <=> ADP + D-Fructose 1,6-bisphosphate (R00756, EC 2.7.1.11). Catalysed by ATP-dependent phosphofructokinase / diphosphate-dependent phosphofructokinase: HKW67_22095.
* 2-Phospho-D-glycerate <=> 3-Phospho-D-glycerate (R01518, EC 5.4.2.12). Catalysed by 2,3-bisphosphoglycerate-independent phosphoglycerate mutase: HKW67_02180.
* Formate => CO2. Formate + NAD+ <=> H+ + CO2 + NADH (R00519, EC 1.17.1.9). Catalysed by formate dehydrogenase major subunit: fdhF (HKW67_17840); formate dehydrogenase iron-sulfur subunit: HKW67_17845.
